Toll and Imd signaling pathway - Notothenia coriiceps (black rockcod)
KEGG pathway ncc04624
Organism: Notothenia coriiceps (black rockcod) (Eukaryotes > Animals > Fishes > other Teleostei)
Genes are placed on KEGG's reference pathway by orthology. The organism may not use every step.
Class: Organismal Systems > Immune system

Interactions and regulation (reference wiring, genes placed by orthology)
  Key: -> activation, -| inhibition, => induced expression, =| repressed expression, --- binding, -+- dissociation, ..> indirect effect, -/- lost interaction, ... state change.
  104945039 [NFKBIA]/104952422 [NFKBIA] --- rel
  104953613 [FBXW1_11] -> 104945039 [NFKBIA]/104952422 [NFKBIA] (ubiquitination)
  duox -> Hydrogen peroxide
  mapk12b/mapk13/mapk14a -> atf2 (phosphorylation)
  ube2v2/104944082 [UBE2V] --- ube2na/104958109 [UBE2N]
  birc2 --- ube2na/104958109 [UBE2N]
  birc2 --- casp8/casp10 (ubiquitination)
  casp8/casp10 --- fadd
  map3k7/104967255 [MAP3K7] -> map2k7 (phosphorylation)
  map3k7/104967255 [MAP3K7] --- tab2
  map2k7 -> mapk10/mapk8a/mapk9 (phosphorylation)

Genes
  pglyrp2 (104961840): N-acetylmuramoyl-L-alanine amidase [K01446]
  fadd (104955074): FAS-associated death domain protein [K02373]
  104953613: F-box and WD-40 domain protein 1/11 [K03362]
  casp8 (104948647): caspase-8-like [K04398; EC 3.4.22.61]
  casp10 (104966261): caspase-8-like [K04398; EC 3.4.22.61]
  tab2 (104941014): TAK1-binding protein 2 [K04404]
  map3k7 (104947845): mitogen-activated protein kinase kinase kinase 7 [K04427; EC 2.7.11.25]
  104967255: mitogen-activated protein kinase kinase kinase 7 [K04427; EC 2.7.11.25]
  map3k4 (104953033): mitogen-activated protein kinase kinase kinase 4 [K04428; EC 2.7.11.25]
  map2k7 (104951572): dual specificity mitogen-activated protein kinase kinase 7 [K04431; EC 2.7.12.2]
  mapk10 (104954536): mitogen-activated protein kinase 10 isoform X1 [K04440; EC 2.7.11.24]
  mapk8a (104962527): mitogen-activated protein kinase 8 isoform X1 [K04440; EC 2.7.11.24]
  mapk9 (104965693): mitogen-activated protein kinase 9 [K04440; EC 2.7.11.24]
  mapk12b (104954154): mitogen-activated protein kinase 12-like [K04441; EC 2.7.11.24]
  mapk13 (104963623): mitogen-activated protein kinase 13-like [K04441; EC 2.7.11.24]
  mapk14a (104964410): mitogen-activated protein kinase 14A isoform X1 [K04441; EC 2.7.11.24]
  june (104962417): transcription factor AP-1-like [K04448]
  jun (104964063): transcription factor AP-1 [K04448]
  104967900: transcription factor AP-1-like [K04448]
  atf2 (104965544): cyclic AMP-dependent transcription factor ATF-2 isoform X1 [K04450]
  irak4 (104950347): interleukin-1 receptor-associated kinase 4 [K04733; EC 2.7.11.1]
  104945039: NF-kappa-B inhibitor alpha-like [K04734]
  104952422: NF-kappa-B inhibitor alpha-like [K04734]
  ikbkb (104956687): inhibitor of nuclear factor kappa-B kinase subunit beta [K07209; EC 2.7.11.10]
  rel (104948632): proto-oncogene c-Rel [K09254]
  104947246: ankyrin-2-like isoform X1 [K09255]
  104958800: ankyrin-2-like [K09255]
  ube2na (104954414): ubiquitin-conjugating enzyme E2 N [K10580; EC 2.3.2.23]
  104958109: ubiquitin-conjugating enzyme E2 N [K10580; EC 2.3.2.23]
  104944082: ubiquitin-conjugating enzyme E2 variant [K10704]
  ube2v2 (104955965): ubiquitin-conjugating enzyme E2 variant [K10704]
  duox (104960088): dual oxidase 1 isoform X1 [K13411; EC 1.6.3.1, 1.11.1.-]
  birc2 (104964663): baculoviral IAP repeat-containing protein 2 isoform X1 [K16060]
  faf1 (104966372): FAS-associated factor 1 [K20703]
